Lysine metabolism in Ferrimonas balearica DSM 9799
Subsystem of EMBL GEMs Ferrimonas balearica DSM 9799, a genome-scale metabolic model of Ferrimonas balearica DSM 9799. It holds 6 reactions and 4 genes.
The model file names no subsystems; reactions are grouped by the subsystem or pathway that their identifiers have in BiGG, VMH, KEGG or MetaCyc, so a group may be only a fragment of its pathway.

reaction | equation | compartment | EC | gene rule | PMID
Lysine oxygenase | L-Lysine + O2 => CO2 + H+ + H2O + 5-Aminopentanamide | cytosol | 1.13.12.2 | - | -
APENTAMAH | H2O + 5-Aminopentanamide => 5-Aminopentanoate + Ammonia | cytosol | 3.5.1.30 | - | -
5-aminopentanoate:2-oxoglutarate aminotransferase | 2-Oxoglutarate + 5-Aminopentanoate <=> L-Glutamate + 5-Oxopentanoate | cytosol | 2.6.1.48 | - | -
Glutarate-semialdehyde:NAD+ oxidoreductase | H2O + Nicotinamide adenine dinucleotide + 5-Oxopentanoate => 2 H+ + Nicotinamide adenine dinucleotide - reduced + Glutarate | cytosol | 1.2.1.20 | FBAL_RS02250 or cspE | -
Glutaryl-CoA synthetase | ATP + Coenzyme A + Glutarate => ADP + Phosphate + Glutaryl-CoA | cytosol | 6.2.1.6 | sucD | -
Glutaryl-CoA dehydrogenase (citosol) | Flavin adenine dinucleotide oxidized + H+ + Glutaryl-CoA => Crotonoyl-CoA + CO2 + Flavin adenine dinucleotide reduced | cytosol | 1.3.99.7 | FBAL_RS05880 | -